Organism: Planctomicrobium piriforme. Proteins placed by automatic annotation (unreviewed entries).

Other members. Genes: efp (SAMN05421753_12326, A0A1I3S6F4)

Pathway: polypeptide chain elongation (protein biosynthesis) in Planctomicrobium piriforme.
